Pathway: One carbon pool by folate - Rothia terrae
KEGG pathway rter00670
Organism: Rothia terrae (Prokaryotes > Bacteria > Actinomycetota > Rothia)
Derived from the reference map by orthology, which does not show that the pathway is active here.
Class: Metabolism > Metabolism of cofactors and vitamins

## C1-unit interconversion, prokaryotes (module M00140, complete in this genome)
1) Tetrahydrofolate <=> 5,10-Methylenetetrahydrofolate. 5,10-Methylenetetrahydrofolate + Glycine + H2O <=> Tetrahydrofolate + L-Serine (R00945, EC 2.1.2.1). Catalysed by glycine hydroxymethyltransferase: IDM49_09235.
2) 5,10-Methylenetetrahydrofolate <=> 5,10-Methenyltetrahydrofolate. 5,10-Methylenetetrahydrofolate + NADP+ <=> 5,10-Methenyltetrahydrofolate + NADPH (R01220, EC 1.5.1.5). Catalysed by methylenetetrahydrofolate dehydrogenase (NADP+) / methenyltetrahydrofolate cyclohydrolase: IDM49_09230.
3) 5,10-Methenyltetrahydrofolate <=> 10-Formyltetrahydrofolate. 5,10-Methenyltetrahydrofolate + H2O <=> 10-Formyltetrahydrofolate + H+ (R01655, EC 3.5.4.9). Catalysed by methylenetetrahydrofolate dehydrogenase (NADP+) / methenyltetrahydrofolate cyclohydrolase: IDM49_09230.
4) 10-Formyltetrahydrofolate <=> Tetrahydrofolate. Tetrahydrofolate + Formate + ATP <=> ADP + Orthophosphate + 10-Formyltetrahydrofolate (R00943, EC 6.3.4.3). Catalysed by formate--tetrahydrofolate ligase: IDM49_06760.

## Further reactions
* Tetrahydrofolate <=> 5,10-Methylenetetrahydrofolate. [Protein]-S8-aminomethyldihydrolipoyllysine + Tetrahydrofolate <=> Dihydrolipoylprotein + 5,10-Methylenetetrahydrofolate + Ammonia (R04125, EC 2.1.2.10). Catalysed by glycine cleavage system T protein (aminomethyltransferase): gcvT (IDM49_03175).
* 5,10-Methylenetetrahydrofolate <=> Dihydrofolate. dUMP + 5,10-Methylenetetrahydrofolate <=> Dihydrofolate + dTMP (R02101, EC 2.1.1.45). Catalysed by thymidylate synthase: IDM49_02955.
* Dihydrofolate <=> Tetrahydrofolate. Tetrahydrofolate + NAD+ <=> Dihydrofolate + NADH + H+ (R00936, EC 1.5.1.3). Catalysed by dihydrofolate reductase: IDM49_02950.
* Dihydrofolate <=> Tetrahydrofolate. Tetrahydrofolate + NADP+ <=> Dihydrofolate + NADPH + H+ (R00939, EC 1.5.1.3). Catalysed by dihydrofolate reductase: IDM49_02950.
* 5,10-Methenyltetrahydrofolate => Folinic acid. Folinic acid <=> 5,10-Methenyltetrahydrofolate + H2O (R02300, EC 2.1.2.10). Catalysed by glycine cleavage system T protein (aminomethyltransferase): gcvT.
* Folinic acid => 5,10-Methenyltetrahydrofolate. ATP + Folinic acid + H+ <=> ADP + Orthophosphate + 5,10-Methenyltetrahydrofolate (R02301, EC 6.3.3.2). Catalysed by 5-formyltetrahydrofolate cyclo-ligase: IDM49_03615.
* 5,10-Methenyltetrahydrofolate => Tetrahydrofolate. 5'-Phosphoribosylglycinamide + 5,10-Methenyltetrahydrofolate + H2O <=> 5'-Phosphoribosyl-N-formylglycinamide + Tetrahydrofolate (R04326, EC 2.1.2.2). Catalysed by phosphoribosylglycinamide formyltransferase 1: IDM49_09255.
* 10-Formyltetrahydrofolate => Tetrahydrofolate. L-Methionyl-tRNA + 10-Formyltetrahydrofolate <=> Tetrahydrofolate + N-Formylmethionyl-tRNA (R03940, EC 2.1.2.9). Catalysed by methionyl-tRNA formyltransferase: IDM49_07120.
* 10-Formyltetrahydrofolate <=> Tetrahydrofolate. 10-Formyltetrahydrofolate + 5'-Phosphoribosylglycinamide <=> Tetrahydrofolate + 5'-Phosphoribosyl-N-formylglycinamide (R04325, EC 2.1.2.2). Catalysed by phosphoribosylglycinamide formyltransferase 1: IDM49_09255.
* 10-Formyltetrahydrofolate <=> Tetrahydrofolate. 10-Formyltetrahydrofolate + 1-(5'-Phosphoribosyl)-5-amino-4-imidazolecarboxamide <=> Tetrahydrofolate + 1-(5'-Phosphoribosyl)-5-formamido-4-imidazolecarboxamide (R04560, EC 2.1.2.3). Catalysed by phosphoribosylaminoimidazolecarboxamide formyltransferase / IMP cyclohydrolase: purH (IDM49_09250).
* Folate => Tetrahydrofolate. Tetrahydrofolate + 2 NAD+ <=> Folate + 2 NADH + 2 H+ (R00937, EC 1.5.1.3). Catalysed by dihydrofolate reductase: IDM49_02950.
* Folate => Tetrahydrofolate. Tetrahydrofolate + 2 NADP+ <=> Folate + 2 NADPH + 2 H+ (R00940, EC 1.5.1.3). Catalysed by dihydrofolate reductase: IDM49_02950.
* Folate <=> Dihydrofolate. Dihydrofolate + NAD+ <=> Folate + NADH + H+ (R02235, EC 1.5.1.3). Catalysed by dihydrofolate reductase: IDM49_02950.
* Folate <=> Dihydrofolate. Dihydrofolate + NADP+ <=> Folate + NADPH + H+ (R02236, EC 1.5.1.3). Catalysed by dihydrofolate reductase: IDM49_02950.

## Modules complete in this genome
* C1-unit interconversion, prokaryotes (M00140)
* Betaine biosynthesis, choline => betaine (M00555)
* Glycine cleavage system (M00621)
